A KEGG organism pathway
Organism: Phocoena phocoena (harbor porpoise) (Eukaryotes > Animals > Mammals > Artiodactyla)
Genes are placed on KEGG's reference pathway by orthology. The organism may not use every step.
Only part of this genome's gene assignments is listed here.

Interactions and regulation (reference wiring, genes placed by orthology)
  HIF1A induces expression of CD274.
  EGF activates EGFR.
  EGFR activates HRAS/KRAS/NRAS and PIK3CB group (PIK3CB, PIK3CA, PIK3CD, PIK3R1, PIK3R2, PIK3R3).
  PIK3CB group activates Phosphatidylinositol-3,4,5-trisphosphate.
  Phosphatidylinositol-3,4,5-trisphosphate activates AKT1/AKT3/AKT2.
  AKT1/AKT3/AKT2 activates CHUK/IKBKB/IKBKG by phosphorylation.
  AKT1/AKT3/AKT2 indirectly activates MTOR.
  MTOR activates RPS6KB2/RPS6KB1 by phosphorylation.
  CHUK/IKBKB/IKBKG phosphorylates NFKBIB/NFKBIA.
  NFKBIB/NFKBIA dissociates from NFKB1/RELA.
  NFKB1/RELA induces expression of CD274.
  HRAS/KRAS/NRAS activates RAF1.
  RAF1 activates MAP2K1/MAP2K2 by phosphorylation.
  MAP2K1/MAP2K2 activates MAPK1/MAPK3 by phosphorylation.
  MAPK1/MAPK3 activates FOS/JUN.
  FOS/JUN induces expression of CD274.
  ALK activates HRAS/KRAS/NRAS and PIK3CB group.
  PTEN has lost its interaction with Phosphatidylinositol-3,4,5-trisphosphate.
  IFNG activates IFNGR1/IFNGR2.
  IFNGR1/IFNGR2 activates HRAS/KRAS/NRAS, PIK3CB group and JAK1/JAK2.
  JAK1/JAK2 activates STAT1/STAT3 by phosphorylation.
  STAT1/STAT3 induces expression of CD274.
  TLR2/TLR4/136128787 [TLR9] activates the complex of MYD88 + TIRAP and the complex of TICAM1 + TICAM2.
  The complex of MYD88 + TIRAP indirectly activates TRAF6.
  TRAF6 indirectly activates MAP2K1/MAP2K2.
  MAPK1/MAPK3 activates NFATC1/NFATC2/NFATC3.
  NFATC1/NFATC2/NFATC3 induces expression of CD274.
  The complex of TICAM1 + TICAM2 indirectly activates CHUK/IKBKB/IKBKG.
  NFKB1/RELA dissociates from NFKBIB/NFKBIA.
  CD274 activates PDCD1.
  PDCD1 binds PTPN6/PTPN11/136133412 [PTPN11].
  PTPN6/PTPN11/136133412 [PTPN11] indirectly induces expression of BATF/BATF2/BATF3.
  PTPN6/PTPN11/136133412 [PTPN11] indirectly inhibits CSNK2A1/CSNK2A2/CSNK2B.
  PTPN6/PTPN11/136133412 [PTPN11] inhibits PRKCQ.
  PTPN6/PTPN11/136133412 [PTPN11] inhibits PIK3CB group, ZAP70 and MAPK1/MAPK3 by dephosphorylation.
  CSNK2A1/CSNK2A2/CSNK2B inhibits PTEN.
  PTEN inhibits Phosphatidylinositol-3,4,5-trisphosphate by dephosphorylation.
  ZAP70 activates LAT by phosphorylation.
  LAT binds PLCG1.
  PLCG1 activates D-myo-Inositol 1,4,5-trisphosphate and Diacylglycerol.
  Diacylglycerol activates RASGRP1.
  RASGRP1 activates HRAS/KRAS/NRAS.
  MAPK1/MAPK3 activates FOS/JUN by phosphorylation.
  AKT1/AKT3/AKT2 activates JUN.
  JUN activates FOS/JUN.
  PRKCQ activates NFKB1/RELA.
  CD4 binds LCK.
  LCK activates ZAP70 by phosphorylation.
  CD247 indirectly activates PIK3CB group.
  CD247 activates MAP3K3.
  MAP3K3 activates MAP2K3 and MAP2K6 by phosphorylation.
  MAP2K6 activates MAPK13 group (MAPK13, MAPK14, MAPK12, MAPK11) by phosphorylation.
  MAP2K3 activates MAPK13 group by phosphorylation.
  Calcium cation activates PPP3CA group (PPP3CA, PPP3CC, PPP3CB, PPP3R2, PPP3R1) and RASGRP1.
  PPP3CA group activates NFATC2/NFATC1/NFATC3 by dephosphorylation.
  CD28 activates PIK3CB group and PRKCQ.

Genes
  PIK3CB (136121894): phosphatidylinositol-4,5-bisphosphate 3-kinase catalytic subunit alpha/beta/delta [K00922; EC 2.7.1.153]
  PIK3CA (136122218): phosphatidylinositol-4,5-bisphosphate 3-kinase catalytic subunit alpha/beta/delta [K00922; EC 2.7.1.153]
  PIK3CD (136137001): phosphatidylinositol-4,5-bisphosphate 3-kinase catalytic subunit alpha/beta/delta [K00922; EC 2.7.1.153]
  PTEN (136136682): phosphatidylinositol-3,4,5-trisphosphate 3-phosphatase and dual-specificity protein phosphatase PTEN [K01110; EC 3.1.3.16, 3.1.3.48, 3.1.3.67]
  PLCG1 (136135729): phosphatidylinositol phospholipase C, gamma-1 [K01116; EC 3.1.4.11]
  NFKB1 (136123425): nuclear factor NF-kappa-B p105 subunit [K02580]
  NFKBIB (136140781): NF-kappa-B inhibitor beta [K02581]
  PIK3R1 (136120986): phosphoinositide-3-kinase regulatory subunit alpha/beta/delta [K02649]
  PIK3R2 (136121133): phosphoinositide-3-kinase regulatory subunit alpha/beta/delta [K02649]
  PIK3R3 (136139988): phosphoinositide-3-kinase regulatory subunit alpha/beta/delta [K02649]
  HRAS (136127647): GTPase HRas [K02833]
  CSNK2A1 (136135735): casein kinase II subunit alpha [K03097; EC 2.7.11.1]
  CSNK2A2 (136140584): casein kinase II subunit alpha [K03097; EC 2.7.11.1]
  CSNK2B (136129973): casein kinase II subunit beta [K03115]
  TRAF6 (136126845): TNF receptor-associated factor 6 [K03175; EC 2.3.2.27]
  PPP3CA (136123619): serine/threonine-protein phosphatase 2B catalytic subunit [K04348; EC 3.1.3.16]
  PPP3CC (136124059): serine/threonine-protein phosphatase 2B catalytic subunit [K04348; EC 3.1.3.16]
  PPP3CB (136136626): serine/threonine-protein phosphatase 2B catalytic subunit [K04348; EC 3.1.3.16]
  RASGRP1 (136142162): RAS guanyl-releasing protein 1 [K04350]
  EGF (136123312): (RefSeq) pro-epidermal growth factor isoform X1 [K04357]
  EGFR (136127833): epidermal growth factor receptor [K04361; EC 2.7.10.1]
  RAF1 (136129277): RAF proto-oncogene serine/threonine-protein kinase [K04366; EC 2.7.11.1]
  MAP2K1 (136118026): mitogen-activated protein kinase kinase 1 [K04368; EC 2.7.12.2]
  MAP2K2 (136120576): mitogen-activated protein kinase kinase 2 [K04369; EC 2.7.12.2]
  MAPK1 (136133325): mitogen-activated protein kinase 1/3 [K04371; EC 2.7.11.24]
  MAPK3 (136134400): mitogen-activated protein kinase 1/3 [K04371; EC 2.7.11.24]
  FOS (136117901): proto-oncogene protein c-fos [K04379]
  MAP3K3 (136139035): mitogen-activated protein kinase kinase kinase 3 [K04421; EC 2.7.11.25]
  MAP2K3 (136138039): mitogen-activated protein kinase kinase 3 [K04432; EC 2.7.12.2]
  MAP2K6 (136138033): mitogen-activated protein kinase kinase 6 [K04433; EC 2.7.12.2]
  MAPK13 (136129974): p38 MAP kinase [K04441; EC 2.7.11.24]
  MAPK14 (136129975): p38 MAP kinase [K04441; EC 2.7.11.24]
  MAPK12 (136131549): p38 MAP kinase [K04441; EC 2.7.11.24]
  MAPK11 (136131550): p38 MAP kinase [K04441; EC 2.7.11.24]
  NFATC1 (136133300): nuclear factor of activated T-cells, cytoplasmic 1 [K04446]
  JAK2 (136124424): Janus kinase 2 [K04447; EC 2.7.10.2]
  JUN (136124869): transcription factor AP-1 [K04448]
  AKT1 (136118632): RAC serine/threonine-protein kinase [K04456; EC 2.7.11.1]
  AKT3 (136136354): RAC serine/threonine-protein kinase [K04456; EC 2.7.11.1]
  AKT2 (136141045): RAC serine/threonine-protein kinase [K04456; EC 2.7.11.1]
  CHUK (136136679): inhibitor of nuclear factor kappa-B kinase subunit alpha [K04467; EC 2.7.11.10]
  IFNG (136130509): (RefSeq) interferon gamma [K04687]
  RPS6KB2 (136126301): ribosomal protein S6 kinase beta [K04688; EC 2.7.11.1]
  RPS6KB1 (136138902): ribosomal protein S6 kinase beta [K04688; EC 2.7.11.1]
  STAT3 (136139003): signal transducer and activator of transcription 3 [K04692]
  MYD88 (136129933): myeloid differentiation primary response protein MyD88 [K04729]
  NFKBIA (136117989): NF-kappa-B inhibitor alpha [K04734]
  RELA (136127446): transcription factor p65 [K04735]
  ALK (136133597): anaplastic lymphoma kinase [K05119; EC 2.7.10.1]
  IFNGR1 (136132018): (RefSeq) interferon gamma receptor 1 [K05132]
  IFNGR2 (136122599): (RefSeq) interferon gamma receptor 2 [K05133]
  TIRAP (136127184): toll-interleukin 1 receptor (TIR) domain-containing adaptor protein [K05403]
  TICAM2 (136120074): TRIF-related adaptor molecule [K05409]
  PTPN6 (136131557): tyrosine-protein phosphatase non-receptor type 6 [K05697; EC 3.1.3.48]
  TICAM1 (136121262): toll-like receptor adapter molecule 1 [K05842]
  LCK (136122796): lymphocyte cell-specific protein tyrosine kinase [K05856; EC 2.7.10.2]
  PPP3R2 (136124698): serine/threonine-protein phosphatase 2B regulatory subunit [K06268]
  PPP3R1 (136133443): serine/threonine-protein phosphatase 2B regulatory subunit [K06268]
  CD3D (136127267): T-cell surface glycoprotein CD3 delta chain [K06450]
  CD3E (136126498): T-cell surface glycoprotein CD3 epsilon chain [K06451]
  CD3G (136127186): T-cell surface glycoprotein CD3 gamma chain [K06452]
  CD247 (136142468): CD3Z antigen, zeta polypeptide [K06453]
  CD4 (136130519): T-cell surface glycoprotein CD4 [K06454]
  CD28 (136125556): CD28 antigen [K06470]
  PDCD1 (136125712): programmed cell death protein 1 [K06744]
  CD274 (136124187): programmed cell death 1 ligand 1 [K06745]
  MTOR (136123072): serine/threonine-protein kinase mTOR [K07203; EC 2.7.11.1]
  IKBKB (136141826): inhibitor of nuclear factor kappa-B kinase subunit beta [K07209; EC 2.7.11.10]
  IKBKG (136142403): inhibitor of nuclear factor kappa-B kinase subunit gamma [K07210]
  PTPN11 (136132637): tyrosine-protein phosphatase non-receptor type 11 [K07293; EC 3.1.3.48]
  136133412: tyrosine-protein phosphatase non-receptor type 11 [K07293; EC 3.1.3.48]
  ZAP70 (136134146): tyrosine-protein kinase ZAP-70 [K07360; EC 2.7.10.2]
  LAT (136135286): linker for activation of T cells family member 1 [K07362]
  KRAS (136130334): GTPase KRas [K07827]
  NRAS (136125894): GTPase NRas [K07828]
  HIF1A (136117888): hypoxia-inducible factor 1 alpha [K08268]
  BATF (136119356): ATF-like basic leucine zipper transcriptional factor [K09034]
  BATF2 (136127048): ATF-like basic leucine zipper transcriptional factor [K09034]
  BATF3 (136137474): ATF-like basic leucine zipper transcriptional factor [K09034]
  TLR2 (136123285): toll-like receptor 2 [K10159]
  TLR4 (136124689): toll-like receptor 4 [K10160]
  136128787: toll-like receptor 9 [K10161]
  JAK1 (136123211): Janus kinase 1 [K11217; EC 2.7.10.2]
  STAT1 (136126109): signal transducer and activator of transcription 1 [K11220]
  NFATC2 (136135435): nuclear factor of activated T-cells, cytoplasmic 2 [K17332]
  NFATC3 (136140401): nuclear factor of activated T-cells, cytoplasmic 3 [K17333]
  PRKCQ (136142360): novel protein kinase C theta type [K18052; EC 2.7.11.13]

Name of this pathway: PD-L1 expression and PD-1 checkpoint pathway in cancer - Phocoena phocoena (harbor porpoise)
KEGG pathway pphc05235
Class: Human Diseases > Cancer: overview
